# DNA replication - Candidatus Gullanella endobia
KEGG pathway ged03030
Organism: Candidatus Gullanella endobia (Prokaryotes > Bacteria > Enterobacteria > Gullanella)
The steps and any description are KEGG's general ones. This genome's genes are matched to them by orthology.
Class: Genetic Information Processing > Replication and repair

[Genes]
* dnaQ (FVIR_GE00079): DNA polymerase III subunit epsilon [K02342; EC 2.7.7.7]
* dnaE (FVIR_GE00071): DNA polymerase III subunit alpha [K02337; EC 2.7.7.7]
* dnaX (FVIR_GE00094): DNA polymerase III subunit tau [K02343; EC 2.7.7.7]
* holB (FVIR_GE00468): DNA polymerase III subunit delta' [K02341; EC 2.7.7.7]
* holA (FVIR_GE00505): DNA polymerase III subunit delta [K02340; EC 2.7.7.7]
* holD (FVIR_GE00238): DNA polymerase III subunit psi [K02344; EC 2.7.7.7]
* holC (FVIR_GE00397): DNA polymerase III subunit chi [K02339; EC 2.7.7.7]
* dnaN (FVIR_GE00296): DNA polymerase III subunit beta [K02338; EC 2.7.7.7]
* dnaB (FVIR_GE00448): Replicative DNA helicase [K02314; EC 5.6.2.3]
* dnaG (FVIR_GE00419): DNA primase [K02316; EC 2.7.7.101]
* ssb (FVIR_GE00449): Single-stranded DNA-binding protein [K03111]
* rnhA (FVIR_GE00078): Ribonuclease HI [K03469; EC 3.1.26.4]
* polA (FVIR_GE00103): DNA polymerase I [K02335; EC 2.7.7.7]
* ligA (FVIR_GE00394): DNA ligase [K01972; EC 6.5.1.2]
